MapMan bin: Cytoskeleton organisation > plastid movement > accessory motility factor (KAC)
Species: Cenchrus purpureus
Database: MapMan bin assignment (PLAZA 5.0)
Identifier: 20.5.2
Parent bin: Cytoskeleton organisation > plastid movement

Genes assigned to this bin (3):
- GWHGAORA016799
- GWHGAORA016806
- GWHGAORA053100
